Folate biosynthesis in Companilactobacillus alimentarius DSM 20249

Genome GCF_002849895.1 (Bacilli); 3 of 9 orthologous groups present.

- NIF3, GTP cyclohydrolase II (COG0327; EC 3.5.4.16): LA20249_RS03185 (WP_057739735.1, 265 aa)
- FolC, Folylpolyglutamate synthase/Dihydrofolate synthase (COG0285; EC 6.3.2.12;EC 6.3.2.17): LA20249_RS01580 (WP_057739281.1, 421 aa)
- FolA, Dihydrofolate reductase (COG0262; EC 1.5.1.3): LA20249_RS02455 (WP_057739468.1, 162 aa), LA20249_RS11885 (WP_235806760.1, 66 aa), LA20249_RS11890 (WP_235806759.1, 99 aa)
Not found in this genome: FolE (COG0302), FolE2 (COG1469), PhoA (COG1785), FolB (COG1539), FolK (COG0801), FolP (COG0294)
